UMP biosynthesis via de novo pathway in Nocardioides perillae

Class: Pyrimidine metabolism. Proteins placed by automatic annotation (unreviewed entries).

Sub-pathway: (S)-dihydroorotate from bicarbonate
Step 1 of 3: carbamoyl-phosphate synthase (glutamine-hydrolyzing) (EC 6.3.5.5); glutaminase (EC 3.5.1.2). Genes: carA (BJ989_002367, A0A7Y9RWZ1)
  hydrogencarbonate + L-glutamine + 2 ATP + H2O = carbamoyl phosphate + L-glutamate + 2 ADP + phosphate + 2 H(+) [RHEA:18633]
  L-glutamine + H2O = L-glutamate + NH4(+) [RHEA:15889]
Step 1 of 3: carbamoyl-phosphate synthase (glutamine-hydrolyzing) (EC 6.3.5.5); carbamoyl-phosphate synthase (ammonia) (EC 6.3.4.16). Genes: carB (BJ989_002366, A0A7Y9RT24)
  hydrogencarbonate + L-glutamine + 2 ATP + H2O = carbamoyl phosphate + L-glutamate + 2 ADP + phosphate + 2 H(+) [RHEA:18633]
  hydrogencarbonate + NH4(+) + 2 ATP = carbamoyl phosphate + 2 ADP + phosphate + 2 H(+) [RHEA:18029]
Step 2 of 3: aspartate carbamoyltransferase (EC 2.1.3.2). Genes: pyrB (BJ989_002369, A0A7Y9RTJ7)
  carbamoyl phosphate + L-aspartate = N-carbamoyl-L-aspartate + phosphate + H(+) [RHEA:20013]
Step 3 of 3: dihydroorotase (EC 3.5.2.3). Genes: pyrC (BJ989_002368, A0A7Y9RXU4)
  (S)-dihydroorotate + H2O = N-carbamoyl-L-aspartate + H(+) [RHEA:24296]

Sub-pathway: orotate from (S)-dihydroorotate (quinone route)
Step 1 of 1: dihydroorotate dehydrogenase (quinone) (EC 1.3.5.2). Genes: pyrD (BJ989_002365, A0A7Y9RT14)
  (S)-dihydroorotate + a quinone = orotate + a quinol [RHEA:30187]

Sub-pathway: UMP from orotate
Step 1 of 2: orotate phosphoribosyltransferase (EC 2.4.2.10). Genes: pyrE (BJ989_000842, A0A7Y9UJS2)
  orotidine 5'-phosphate + diphosphate = orotate + 5-phospho-alpha-D-ribose 1-diphosphate [RHEA:10380]
Step 2 of 2: orotidine-5'-phosphate decarboxylase (EC 4.1.1.23). Genes: pyrF (BJ989_002362, A0A7Y9RWH2)
  orotidine 5'-phosphate + H(+) = UMP + CO2 [RHEA:11596]

Not placed at a step:
Other members. Genes: BJ989_002363 (A0A7Y9RVG2)
